A KEGG organism pathway
Organism: Plasmodium brasilianum (Eukaryotes > Protists > Alveolates > Apicomplexans)
The steps and any description are KEGG's general ones. This genome's genes are matched to them by orthology.

Reactions:
* L-Glutamate <=> Ammonia + 2-Oxoglutarate. L-Glutamate + NAD+ + H2O <=> 2-Oxoglutarate + Ammonia + NADH + H+ (R00243, EC 1.4.1.2). Catalysed by glutamate dehydrogenase: MKS88_000554 (92368644).
* L-Glutamine + 2-Oxoglutarate => L-Glutamate. 2 L-Glutamate + NAD+ <=> L-Glutamine + 2-Oxoglutarate + NADH + H+ (R00093, EC 1.4.1.14). Catalysed by glutamate synthase (NADH): MKS88_004887 (92372974).
* L-Glutamate <=> Ammonia + 2-Oxoglutarate. L-Glutamate + NADP+ + H2O <=> 2-Oxoglutarate + Ammonia + NADPH + H+ (R00248, EC 1.4.1.4). Catalysed by glutamate dehydrogenase (NADP+): MKS88_004930 (92373017), MKS88_005052 (92373139).
* L-Glutamine => D-Glucosamine 6-phosphate. L-Glutamine + D-Fructose 6-phosphate <=> L-Glutamate + D-Glucosamine 6-phosphate (R00768, EC 2.6.1.16). Catalysed by glutamine---fructose-6-phosphate transaminase (isomerizing): MKS88_003310 (92371397).
* L-Aspartate <=> Oxaloacetate. L-Aspartate + 2-Oxoglutarate <=> Oxaloacetate + L-Glutamate (R00355, EC 2.6.1.1). Catalysed by aspartate aminotransferase, mitochondrial: MKS88_001216 (92369305).
* L-Aspartate <=> L-Asparagine. ATP + L-Aspartate + L-Glutamine + H2O <=> AMP + Diphosphate + L-Asparagine + L-Glutamate (R00578, EC 6.3.5.4). Catalysed by asparagine synthase (glutamine-hydrolysing): MKS88_002503 (92370591).
* L-Aspartate => N6-(1,2-Dicarboxyethyl)-AMP. GTP + IMP + L-Aspartate <=> GDP + Orthophosphate + N6-(1,2-Dicarboxyethyl)-AMP (R01135, EC 6.3.4.4). Catalysed by adenylosuccinate synthase: MKS88_003647 (92371734).
* N6-(1,2-Dicarboxyethyl)-AMP => Fumarate. N6-(1,2-Dicarboxyethyl)-AMP <=> Fumarate + AMP (R01083, EC 4.3.2.2). Catalysed by adenylosuccinate lyase: MKS88_001191 (92369280).
* L-Aspartate => N-Carbamoyl-L-aspartate. Carbamoyl phosphate + L-Aspartate <=> Orthophosphate + N-Carbamoyl-L-aspartate (R01397, EC 2.1.3.2). Catalysed by aspartate carbamoyltransferase catalytic subunit: MKS88_004139 (92372226).

Name of this pathway: Alanine, aspartate and glutamate metabolism - Plasmodium brasilianum
KEGG pathway pbrs00250
Class: Metabolism > Amino acid metabolism
